Organism: Macaca mulatta

Receptors in cell-cell communication lists:
1. CD4 (T-cell surface glycoprotein CD4): listed by ConnectomeDB2025; inferred from the human pair; PMID 1574119

Ligand: MAMU-DRB1